Organism: Noviherbaspirillum cavernae. Proteins placed by automatic annotation (unreviewed entries).

Sub-pathway: sn-glycerol 3-phosphate from glycerol
Step 1 of 1: glycerol kinase (EC 2.7.1.30). Genes: glpK (D3870_02655, A0A418WXU9)
  glycerol + ATP = sn-glycerol 3-phosphate + ADP + H(+) [RHEA:21644]

Pathway: glycerol degradation via glycerol kinase pathway (polyol metabolism) in Noviherbaspirillum cavernae.
